UDP-4-deoxy-4-formamido-beta-L-arabinose biosynthesis in Pseudomonas brassicacearum

Class: Nucleotide-sugar biosynthesis. Proteins placed by automatic annotation (unreviewed entries).

Sub-pathway: UDP-4-deoxy-4-formamido-beta-L-arabinose from UDP-alpha-D-glucuronate
Step 1 of 3: UDP-glucuronic acid oxidase (UDP-4-keto-hexauronic acid decarboxylating) (EC 1.1.1.305); UDP-4-amino-4-deoxy-L-arabinose formyltransferase (EC 2.1.2.13). Genes: arnA (BK659_08530, A0A423H9Q7), arnA (BK660_01025, A0A423IFS5)
  UDP-alpha-D-glucuronate + NAD(+) = UDP-beta-L-threo-pentopyranos-4-ulose + CO2 + NADH [RHEA:24702]
  UDP-4-amino-4-deoxy-beta-L-arabinose + (6R)-10-formyltetrahydrofolate = UDP-4-deoxy-4-formamido-beta-L-arabinose + (6S)-5,6,7,8-tetrahydrofolate + H(+) [RHEA:24706]
Step 2 of 3: UDP-4-amino-4-deoxy-L-arabinose aminotransferase (EC 2.6.1.87). Genes: arnB (BK659_08520, A0A423H9Q8), arnB (BK660_01015, A0A423IID0)
  UDP-4-amino-4-deoxy-beta-L-arabinose + 2-oxoglutarate = UDP-beta-L-threo-pentopyranos-4-ulose + L-glutamate [RHEA:24710]
